Amino acid metabolism > biosynthesis > shikimate family > shikimate pathway > 3-dehydroquinate dehydratase and shikimate dehydrogenase
Eucalyptus grandis, MapMan bin assignment (PLAZA 5.0)

Identifier: 4.1.5.1.3
Parent bin: Amino acid metabolism > biosynthesis > shikimate family > shikimate pathway

Genes assigned to this bin (5):
LOC104415503, LOC104421129, LOC104456834, LOC104430995, LOC104415502
